A KEGG organism pathway
Organism: Aotus nancymaae (Ma's night monkey) (Eukaryotes > Animals > Mammals > Primates)
Projected from a reference pathway through KEGG orthologs, so not all of it need apply to this organism.

## Interactions and regulation (reference wiring, genes placed by orthology)
* LAMA1/LAMA2 binds DAG1.
* DAG1 binds DAG1.
* DAG1 binds DMD.
* SSPN binds the complex of SGCD + SGCG/SGCZ + SGCB + SGCA/SGCE.
* DTNA binds the complex of SNTA1/SNTB2/SNTB1 + NOS1 + DMD.
* CAV3 binds NOS1.
* TNNC1 binds TNNI3 and TNNT2.
* TNNT2 binds TNNI3 and TPM2/TPM3/135275610 [TPM1].
* TNNI3 binds ACTC1.
* ACTC1 binds TPM2/TPM3/135275610 [TPM1] and 105727355 [MYH6_7].
* 105727355 [MYH6_7] binds MYL3.
* MYBPC3 binds 105727355 [MYH6_7].

## Genes
* TNF (105706401): tumor necrosis factor superfamily, member 2 [K03156]
* CACNA1C (105733730): voltage-dependent calcium channel L type alpha-1C [K04850]
* CACNA1D (105722924): voltage-dependent calcium channel L type alpha-1D [K04851]
* CACNA1F (105730410): voltage-dependent calcium channel L type alpha-1F [K04853]
* CACNA1S (105721932): voltage-dependent calcium channel L type alpha-1S [K04857]
* CACNA2D1 (105726650): voltage-dependent calcium channel alpha-2/delta-1 [K04858]
* CACNA2D2 (105727736): voltage-dependent calcium channel alpha-2/delta-2 [K04859]
* CACNA2D3 (105722858): voltage-dependent calcium channel alpha-2/delta-3 [K04860]
* CACNA2D4 (105733745): voltage-dependent calcium channel alpha-2/delta-4 [K04861]
* CACNB1 (105717013): voltage-dependent calcium channel beta-1 [K04862]
* CACNB2 (105726142): voltage-dependent calcium channel beta-2 [K04863]
* CACNG1 (105718211): voltage-dependent calcium channel gamma-1 [K04866]
* CACNG2 (105733750): voltage-dependent calcium channel gamma-2 [K04867]
* CACNG3 (105725612): voltage-dependent calcium channel gamma-3 [K04868]
* CACNG4 (105718289): voltage-dependent calcium channel gamma-4 [K04869]
* CACNG5 (105718317): voltage-dependent calcium channel gamma-5 [K04870]
* CACNG6 (105732533): voltage-dependent calcium channel gamma-6 [K04871]
* CACNG7 (105732525): voltage-dependent calcium channel gamma-7 [K04872]
* CACNG8 (105732501): voltage-dependent calcium channel gamma-8 [K04873]
* RYR2 (105721991): ryanodine receptor 2 [K04962]
* IL6 (105713966): interleukin 6 [K05405]
* IGF1 (105728706): insulin-like growth factor I isoform X1 [K05459]
* LAMA1 (105713180): laminin, alpha 1/2 [K05637]
* LAMA2 (105721323): laminin, alpha 1/2 [K05637]
* ITGB1 (105712545): (RefSeq) integrin beta-1 isoform X1 [K05719]
* SLC8A3 (105707281): (RefSeq) sodium\/calcium exchanger 3 isoform X1 [K05849]
* SLC8A2 (105713011): (RefSeq) sodium\/calcium exchanger 2 [K05849]
* SLC8A1 (105716086): (RefSeq) sodium\/calcium exchanger 1 isoform X1 [K05849]
* ATP2A3 (105714442): P-type Ca2+ transporter type 2A [K05853; EC 7.2.2.10]
* ATP2A1 (105725523): P-type Ca2+ transporter type 2A [K05853; EC 7.2.2.10]
* ATP2A2 (105728628): P-type Ca2+ transporter type 2A [K05853; EC 7.2.2.10]
* TNNC1 (105722898): troponin C, slow skeletal and cardiac muscles [K05865]
* DAG1 (105727696): dystroglycan 1 [K06265]
* ITGA2B (105711301): integrin alpha 2B [K06476]
* ITGA1 (105715290): integrin alpha 1 [K06480]
* ITGA2 (105715274): integrin alpha 2 [K06481]
* ITGA3 (105724716): integrin alpha 3 [K06482]
* ITGA4 (105730331): integrin alpha 4 [K06483]
* ITGA5 (105715900): integrin alpha 5 [K06484]
* ITGA6 (105724055): integrin alpha 6 [K06485]
* ITGAV (105731940): (RefSeq) integrin alpha-V [K06487]
* ITGB3 (105711374): (RefSeq) integrin beta-3 [K06493]
* ITGB4 (105718263): integrin beta 4 [K06525]
* ITGA7 (105715910): integrin alpha 7 [K06583]
* ITGA8 (105719752): integrin alpha 8 [K06584]
* ITGA9 (105719561): integrin alpha 9 [K06585]
* ITGA10 (105730635): integrin alpha 10 [K06586]
* ITGA11 (105716595): integrin alpha 11 [K06587]
* ITGB5 (105731913): (RefSeq) integrin beta-5 [K06588]
* ITGB6 (105718986): integrin beta 6 [K06589]
* ITGB7 (105715853): integrin beta 7 [K06590]
* ITGB8 (105710697): integrin beta 8 [K06591]
* PRKAA2 (105710202): (RefSeq) 5'-AMP-activated protein kinase catalytic subunit alpha-2 [K07198; EC 2.7.11.31]
* PRKAA1 (105722415): (RefSeq) 5'-AMP-activated protein kinase catalytic subunit alpha-1 isoform X1 [K07198; EC 2.7.11.31]
* PRKAB1 (105728555): 5'-AMP-activated protein kinase, regulatory beta subunit [K07199]
* PRKAB2 (105730647): 5'-AMP-activated protein kinase, regulatory beta subunit [K07199]
* PRKAG1 (105709381): 5'-AMP-activated protein kinase, regulatory gamma subunit [K07200]
* PRKAG2 (105711203): 5'-AMP-activated protein kinase, regulatory gamma subunit [K07200]
* PRKAG3 (105712888): 5'-AMP-activated protein kinase, regulatory gamma subunit [K07200]
* 105721899: 5'-AMP-activated protein kinase, regulatory gamma subunit [K07200]
* 105723719: 5'-AMP-activated protein kinase, regulatory gamma subunit [K07200]
* DES (105712821): desmin [K07610]
* TPM3 (105733614): tropomyosin alpha-3 chain isoform X1 [K09290]
* AGT (105722357): angiotensinogen [K09821]
* DMD (105714758): dystrophin [K10366]
* 135275610: tropomyosin alpha-3 chain-like [K10373]
* TPM2 (105724592): tropomyosin 2 [K10374]
* TNNI3 (105726009): troponin I, cardiac muscle [K12044]
* TNNT2 (105722198): troponin T, cardiac muscle [K12045]
* ACTC1 (105726032): actin, alpha cardiac muscle [K12314]
* SGCD (105704557): delta-sarcoglycan [K12563]
* SGCG (105709581): gamma-sarcoglycan [K12564]
* SGCA (105724723): alpha-sarcoglycan [K12565]
* SGCB (105709271): beta-sarcoglycan [K12566]
* MYBPC3 (105717418): myosin-binding protein C, cardiac-type [K12568]
* EMD (105709174): emerin [K12569]
* LMNA (105715459): lamin A/C [K12641]
* MYL3 (105707531): myosin light chain 3 [K12749]
* CAV3 (105730113): (RefSeq) caveolin-3 [K12959]
* NOS1 (105728826): nitric-oxide synthase, brain [K13240; EC 1.14.13.39]
* TGFB1 (105723444): transforming growth factor beta-1 [K13375]
* TGFB2 (105722270): transforming growth factor beta-2 [K13376]
* TGFB3 (105707223): transforming growth factor beta-3 [K13377]
* EDN1 (105733898): endothelin-1 [K16366]
* 105727355: myosin-6 [K17751]
* SSPN (105720566): sarcospan [K22194]
* SNTA1 (105719232): alpha-syntrophin [K24063]
* SNTB2 (105706728): beta-syntrophin [K24064]
* SNTB1 (105726859): beta-syntrophin [K24064]
* DTNA (105713485): dystrobrevin alpha [K26998]
* SGCE (105716204): epsilon-sarcoglycan [K27061]
* SGCZ (105726355): zeta-sarcoglycan [K27062]

Name of this pathway: Hypertrophic cardiomyopathy - Aotus nancymaae (Ma's night monkey)
KEGG pathway anan05410
Class: Human Diseases > Cardiovascular disease
